Urate degradation in Agromyces seonyuensis

Class: Purine metabolism. Proteins placed by automatic annotation (unreviewed entries).

Sub-pathway: (S)-allantoin from urate
Step 1 of 3: factor independent urate hydroxylase (EC 1.7.3.3). Genes: pucL (GB864_15405, A0A6I4P2S4)
  urate + O2 + H2O = 5-hydroxyisourate + H2O2 [RHEA:21368]
